D-Amino acid metabolism - Haloterrigena salifodinae
KEGG pathway hsal00470
Organism: Haloterrigena salifodinae (Prokaryotes > Archaea > Methanobacteriota > Haloterrigena)
Derived from the reference map by orthology, which does not show that the pathway is active here.
Class: Metabolism > Metabolism of other amino acids

Reactions:
2,5-Dioxopentanoate => 2-Oxoglutarate. 2,5-Dioxopentanoate + NADP+ + H2O <=> 2-Oxoglutarate + NADPH + H+ (R00264, EC 1.2.1.26). Catalysed by 2,5-dioxopentanoate dehydrogenase: JMJ58_23355, JMJ58_23610, JMJ58_23685.
D-Glutamine => D-Glutamate. D-Glutamine + H2O <=> D-Glutamate + Ammonia (R01579, EC 3.5.1.2). Catalysed by phosphoribosylformylglycinamidine synthase subunit PurQ / glutaminase: purQ (JMJ58_05815).
D-Glutamate => N-Acetyl-D-glutamate. D-Glutamate + Acetyl-CoA <=> N-Acetyl-D-glutamate + CoA (R13096, EC 2.3.1.-). Catalysed by D-glutamate N-acetyltransferase: JMJ58_06155.
N-Acetyl-D-glutamate <=> N-Acetyl-L-glutamate (R13097, EC 5.1.1.25). Catalysed by L-Ala-D/L-Glu epimerase / N-acetyl-D-glutamate racemase: JMJ58_06150, JMJ58_20595.
L-Proline <=> D-Proline (R01255, EC 5.1.1.4). Catalysed by proline racemase: JMJ58_06670.
LL-2,6-Diaminoheptanedioate <=> meso-2,6-Diaminoheptanedioate (R02735, EC 5.1.1.7). Catalysed by diaminopimelate epimerase: dapF (JMJ58_04955).
meso-2,6-Diaminoheptanedioate => L-Lysine. meso-2,6-Diaminoheptanedioate <=> L-Lysine + CO2 (R00451, EC 4.1.1.20). Catalysed by diaminopimelate decarboxylase: lysA (JMJ58_04950).
